# Phenylalanine, tyrosine and tryptophan biosynthesis - Subdoligranulum variabile
KEGG pathway svj00400
Organism: Subdoligranulum variabile (Prokaryotes > Bacteria > Clostridia > Subdoligranulum)
Projected from a reference pathway through KEGG orthologs, so not all of it need apply to this organism.
Class: Metabolism > Amino acid metabolism

## Reactions
* Phosphoenolpyruvate + D-Erythrose 4-phosphate => 2-Dehydro-3-deoxy-D-arabino-heptonate 7-phosphate. Phosphoenolpyruvate + D-Erythrose 4-phosphate + H2O <=> 2-Dehydro-3-deoxy-D-arabino-heptonate 7-phosphate + Orthophosphate (R01826, EC 2.5.1.54). Catalysed by 3-deoxy-7-phosphoheptulonate synthase: aroF (NQ490_10415), aroF (NQ490_11800).
* Shikimate 3-phosphate <=> 5-O-(1-Carboxyvinyl)-3-phosphoshikimate. Phosphoenolpyruvate + Shikimate 3-phosphate <=> Orthophosphate + 5-O-(1-Carboxyvinyl)-3-phosphoshikimate (R03460, EC 2.5.1.19). Catalysed by 3-phosphoshikimate 1-carboxyvinyltransferase: aroA (NQ490_11795).
* 5-O-(1-Carboxyvinyl)-3-phosphoshikimate => Chorismate. 5-O-(1-Carboxyvinyl)-3-phosphoshikimate <=> Chorismate + Orthophosphate (R01714, EC 4.2.3.5). Catalysed by chorismate synthase: aroC (NQ490_11810).
* Indoleglycerol phosphate <=> L-Tryptophan. L-Serine + Indoleglycerol phosphate <=> L-Tryptophan + D-Glyceraldehyde 3-phosphate + H2O (R02722, EC 4.2.1.20). Catalysed by tryptophan synthase beta chain: NQ490_09865.
* Chorismate <=> Prephenate (R01715, EC 5.4.99.5). Catalysed by chorismate mutase: NQ490_01670.
* Phenylpyruvate <=> L-Phenylalanine. L-Phenylalanine + 2-Oxoglutarate <=> Phenylpyruvate + L-Glutamate (R00694, EC 2.6.1.1, 2.6.1.9). Catalysed by histidinol-phosphate aminotransferase: hisC (NQ490_12110); aspartate aminotransferase: NQ490_07390.
* 3-(4-Hydroxyphenyl)pyruvate <=> L-Tyrosine. L-Tyrosine + 2-Oxoglutarate <=> 3-(4-Hydroxyphenyl)pyruvate + L-Glutamate (R00734, EC 2.6.1.1, 2.6.1.9). Catalysed by histidinol-phosphate aminotransferase: hisC; aspartate aminotransferase: NQ490_07390.
* Indoleglycerol phosphate <=> Indole. Indoleglycerol phosphate <=> Indole + D-Glyceraldehyde 3-phosphate (R02340, EC 4.2.1.20). Catalysed by tryptophan synthase beta chain: NQ490_09865.
* Indole => L-Tryptophan. L-Serine + Indole <=> L-Tryptophan + H2O (R00674, EC 4.2.1.20). Catalysed by tryptophan synthase beta chain: NQ490_09865.
